Tartrate degradation in Cereibacter sphaeroides 2.4.1

Class: Carbohydrate acid metabolism. Proteins placed by automatic annotation (unreviewed entries).

Sub-pathway: 2-hydroxy-3-oxosuccinate from L-tartrate
Step 1 of 1: tartrate dehydrogenase (EC 1.1.1.93); D-malate dehydrogenase (decarboxylating) (EC 1.1.1.83); tartrate decarboxylase (EC 4.1.1.73). Genes: RSP_3389 (Q3IWU1)
  (2R,3S)-tartrate + NAD(+) = 2-hydroxy-3-oxosuccinate + NADH + H(+) [RHEA:16457]
  (R)-malate + NAD(+) = pyruvate + CO2 + NADH [RHEA:18365]
  (2R,3R)-tartrate + H(+) = (R)-glycerate + CO2 [RHEA:13317]
  tartrate + NAD(+) = 2-hydroxy-3-oxosuccinate + NADH + H(+) [RHEA:18853]
  (2R,3R)-tartrate + NAD(+) = 2-hydroxy-3-oxosuccinate + NADH + H(+) [RHEA:15209]
Step 1 of 1: tartrate dehydrogenase (EC 1.1.1.93); tartrate decarboxylase (EC 4.1.1.73); D-malate dehydrogenase (decarboxylating) (EC 1.1.1.83). Genes: RSP_4031 (Q3IVK0)
  (2R,3S)-tartrate + NAD(+) = 2-hydroxy-3-oxosuccinate + NADH + H(+) [RHEA:16457]
  tartrate + NAD(+) = 2-hydroxy-3-oxosuccinate + NADH + H(+) [RHEA:18853]
  (2R,3R)-tartrate + NAD(+) = 2-hydroxy-3-oxosuccinate + NADH + H(+) [RHEA:15209]
  (2R,3R)-tartrate + H(+) = (R)-glycerate + CO2 [RHEA:13317]
  (R)-malate + NAD(+) = pyruvate + CO2 + NADH [RHEA:18365]
Step 1 of 1: tartrate dehydrogenase (EC 1.1.1.93); tartrate decarboxylase (EC 4.1.1.73); D-malate dehydrogenase (decarboxylating) (EC 1.1.1.83). Genes: RSP_3388 (Q3IWU2)
  tartrate + NAD(+) = 2-hydroxy-3-oxosuccinate + NADH + H(+) [RHEA:18853]
  (2R,3R)-tartrate + NAD(+) = 2-hydroxy-3-oxosuccinate + NADH + H(+) [RHEA:15209]
  (2R,3S)-tartrate + NAD(+) = 2-hydroxy-3-oxosuccinate + NADH + H(+) [RHEA:16457]
  (2R,3R)-tartrate + H(+) = (R)-glycerate + CO2 [RHEA:13317]
  (R)-malate + NAD(+) = pyruvate + CO2 + NADH [RHEA:18365]
